Iron-sulfur cluster biosynthesis in Baudoinia panamericana UAMH 10762

Class: Cofactor biosynthesis. Proteins placed by automatic annotation (unreviewed entries).

Other members. Genes: BAUCODRAFT_71423 (M2N9E8)
